# Cell cycle organisation > DNA replication > preinitiation > MCM replicative DNA helicase complex > associated component BICE1

Organism: Zoysia japonica ssp. nagirizaki
Source: MapMan bin assignment (PLAZA 5.0)

Genes assigned to this bin (1):
- Zjn_sc00043.1.g00690.1.am.mk

Identifier: 13.2.1.2.8
Parent bin: Cell cycle organisation > DNA replication > preinitiation > MCM replicative DNA helicase complex
